# Cytoskeleton in muscle cells - Pieris rapae (cabbage white)
KEGG pathway prap04820
Organism: Pieris rapae (cabbage white) (Eukaryotes > Animals > Insects > Lepidoptera)
The steps and any description are KEGG's general ones. This genome's genes are matched to them by orthology.
Class: Cellular Processes > Cell motility

[Genes]
- 110993759: collagen alpha-1(I) chain isoform X1 [K19721]
- Tsp (111002663): cartilage oligomeric matrix protein isoform X1 [K04659]
- 111003644: fibrillin-1 isoform X1 [K23342]
- Col4a1 (110999832): collagen alpha-1(IV) chain [K06237]
- vkg (110999835): collagen alpha-1(IV) chain [K06237]
- 111004284: fibrillin-1 [K17307]
- 110998991: fibulin-1 [K17307]
- Ldlr (111003659): nidogen [K06826]
- Sdc (111000793): syndecan isoform X1 [K16336]
- 110995789: agrin isoform X1 [K06254]
- wb (111004471): laminin subunit alpha-1 [K05637]
- 110996886: integrin alpha-4 [K06483]
- mew (110992339): integrin alpha-PS1 isoform X1 [K06583]
- 110996864: integrin alpha-5 [K06585]
- mys (111001552): integrin beta-PS [K05719]
- rhea (110993388): talin-1 isoform X1 [K06271]
- Vinc (110991767): vinculin [K05700]
- 110993588: actin, cytoplasmic A3a [K05692]
- 110993589: actin-5C [K05692]
- Dg (110991967): dystroglycan 1 isoform X1 [K06265]
- Scgalpha (110998769): uncharacterized protein LOC110998769 isoform X1 [K27061]
- Scgbeta (111000739): uncharacterized protein LOC111000739 isoform X1 [K12566]
- 110992905: delta-sarcoglycan [K12563]
- 110992896: delta-sarcoglycan-like [K12563]
- Syn1 (111001096): beta-1-syntrophin [K24064]
- 110992182: sodium/potassium-transporting ATPase subunit alpha [K01539; EC 7.2.2.13]
- 110993542: sodium/potassium-transporting ATPase subunit alpha-like [K01539; EC 7.2.2.13]
- Atpalpha (110993096): sodium/potassium-transporting ATPase subunit alpha isoform X1 [K01539; EC 7.2.2.13]
- 110995689: sodium/potassium-transporting ATPase subunit beta-1-like [K01540]
- 110991289: sodium/potassium-transporting ATPase subunit beta-2 [K01540]
- 110991292: sodium/potassium-transporting ATPase subunit beta-2-like [K01540]
- 110991319: sodium/potassium-transporting ATPase subunit beta-2 [K01540]
- 110991322: sodium/potassium-transporting ATPase subunit beta-2 [K01540]
- nrv3 (110991327): sodium/potassium-transporting ATPase subunit beta-2 [K01540]
- 111004470: sodium/potassium-transporting ATPase subunit beta-1-like [K01540]
- alpha-Spec (110991867): spectrin alpha chain isoform X1 [K06114]
- beta-Spec (111001309): spectrin beta chain isoform X2 [K06115]
- kst (111004088): spectrin beta chain, non-erythrocytic 1 isoform X1 [K06115]
- 110996572: muscle LIM protein Mlp84B isoform X1 [K09377]
- Mhc (111001269): myosin heavy chain, muscle isoform X3 [K17751]
- zip (110997636): myosin heavy chain, non-muscle isoform X1 [K10352]
- TpnT (110995074): troponin T, skeletal muscle isoform X1 [K12046]
- wupA (111001217): troponin I isoform X1 [K12044]
- Tm1 (111003170): tropomyosin-1, isoforms 33/34 isoform X1 [K10373]
- Tm2 (111003185): tropomyosin-1 [K10373]
- MnM (110998159): titin homolog [K12567; EC 2.7.11.1]
- 110993988: titin isoform X1 [K12567; EC 2.7.11.1]
- cpa (111000169): F-actin-capping protein subunit alpha [K10364]
- cpb (110997708): F-actin-capping protein subunit beta isoform X1 [K10365]
- Zasp52 (110998379): PDZ and LIM domain protein Zasp isoform X1 [K19867]
- tmod (110995337): tropomodulin-1 isoform X6 [K10370]
- Frl (111004130): formin-like protein isoform X1 [K23957]
- form3 (111000705): inverted formin-2 isoform X1 [K23958]
- DAAM (110992931): disheveled-associated activator of morphogenesis 1 isoform X1 [K04512]
- dia (110997950): protein diaphanous isoform X1 [K05741]
- capu (111001116): formin-2 isoform X1 [K02184]
- Eno (110995142): enolase [K01689; EC 4.2.1.11]
- 110997366: enolase-like [K01689; EC 4.2.1.11]
- 110997549: ankyrin-3 isoform X1 [K09255]
- 110998977: titin-like isoform X1 [K09255]
- 111003937: AMP deaminase 2-like isoform X1 [K01490; EC 3.5.4.6]
- 111003939: AMP deaminase 2 isoform X3 [K01490; EC 3.5.4.6]
- Msp300 (110996083): nesprin-1 isoform X5 [K19326]
- Tmem43 (111003137): transmembrane protein 43 homolog [K27488]
- LBR (110992619): delta(14)-sterol reductase TM7SF2 [K19532; EC 1.3.1.70]
- 111003922: lamin-C [K07611]
